Pathway: Starch and sucrose metabolism - Sediminibacillus dalangtanensis
KEGG pathway sedd00500
Organism: Sediminibacillus dalangtanensis (Prokaryotes > Bacteria > Bacilli > Sediminibacillus)
Projected from a reference pathway through KEGG orthologs, so not all of it need apply to this organism.
Class: Metabolism > Carbohydrate metabolism

[Reactions]
- D-Glucose 1-phosphate => UDP-glucose. UTP + D-Glucose 1-phosphate <=> Diphosphate + UDP-glucose (R00289, EC 2.7.7.9). Catalysed by UTP--glucose-1-phosphate uridylyltransferase: galU (ERJ70_02555).
- D-Glucose 1-phosphate <=> D-Glucose 6-phosphate (R08639, EC 5.4.2.2). Catalysed by phosphoglucomutase: ERJ70_17590.
- D-Glucose => D-Glucose 6-phosphate. ATP + D-Glucose <=> ADP + D-Glucose 6-phosphate (R00299, EC 2.7.1.2). Catalysed by glucokinase: ERJ70_11255, ERJ70_18855.
- alpha,alpha-Trehalose => D-Glucose + beta-D-Glucose 1-phosphate. alpha,alpha-Trehalose + Orthophosphate <=> D-Glucose + beta-D-Glucose 1-phosphate (R02727, EC 2.4.1.64). Catalysed by alpha,alpha-trehalose phosphorylase: ERJ70_16060, ERJ70_17520.
- beta-D-Glucose 1-phosphate <=> D-Glucose 6-phosphate (R11310, EC 5.4.2.6). Catalysed by beta-phosphoglucomutase: pgmB (ERJ70_00365).
- D-Glucose 6-phosphate <=> D-Fructose 6-phosphate (R00771, EC 5.3.1.9). Catalysed by glucose-6-phosphate isomerase: ERJ70_13225.
- UDP-glucose + D-Glucose 6-phosphate => alpha,alpha'-Trehalose 6-phosphate. UDP-glucose + alpha-D-Glucose 6-phosphate <=> UDP + alpha,alpha'-Trehalose 6-phosphate (R02737, EC 2.4.1.15). Catalysed by trehalose 6-phosphate synthase: ERJ70_02550.
- Cellobiose => D-Glucose. Cellobiose + H2O <=> 2 D-Glucose (R00306, EC 3.2.1.21). Catalysed by beta-glucosidase: ERJ70_03455, bglX (ERJ70_15495); beta-glucosidase: ERJ70_14785.
- Cellobiose => 6-Phospho-beta-D-glucosyl-(1,4)-D-glucose. Protein N(pi)-phospho-L-histidine + Cellobiose <=> Protein histidine + 6-Phospho-beta-D-glucosyl-(1,4)-D-glucose (R11172, EC 2.7.1.205). Catalysed by cellobiose PTS system EIIA component: celC (ERJ70_16270), celC (ERJ70_18220); cellobiose PTS system EIIB component: ERJ70_07130, ERJ70_16285, ERJ70_18230; cellobiose PTS system EIIC component: ERJ70_07125, celB (ERJ70_16280), celB (ERJ70_18225).
- 6-Phospho-beta-D-glucosyl-(1,4)-D-glucose => D-Glucose 6-phosphate + D-Glucose. 6-Phospho-beta-D-glucosyl-(1,4)-D-glucose + H2O <=> D-Glucose + D-Glucose 6-phosphate (R00839, EC 3.2.1.86). Catalysed by 6-phospho-beta-glucosidase: ERJ70_16290, ERJ70_18210; 6-phospho-beta-glucosidase: ascB (ERJ70_05075), ERJ70_07405, ERJ70_18215, ERJ70_18265.
- Cellodextrin => Cellobiose + D-Glucose. Cellodextrin + (n-2) H2O <=> (n-2) D-Glucose + Cellobiose (R02887, EC 3.2.1.21). Catalysed by beta-glucosidase: ERJ70_03455, bglX; beta-glucosidase: ERJ70_14785.
- Starch <=> Dextrin + Maltose (R02112, EC 3.2.1.133). Catalysed by cyclomaltodextrinase / maltogenic alpha-amylase / neopullulanase: ERJ70_03800.
- Maltose => D-Glucose. Maltose + H2O <=> 2 D-Glucose (R00028, EC 3.2.1.20). Catalysed by alpha-glucosidase: ERJ70_03820.
- Dextrin => D-Glucose. Dextrin + H2O <=> D-Glucose + Dextrin (R01791, EC 3.2.1.10). Catalysed by oligo-1,6-glucosidase: ERJ70_15440.
- Cyclomaltodextrin => Maltodextrin. Cyclomaltodextrin + H2O <=> Maltodextrin (R03122, EC 3.2.1.54). Catalysed by cyclomaltodextrinase / maltogenic alpha-amylase / neopullulanase: ERJ70_03800.
- Maltodextrin => Maltose. Maltodextrin + H2O <=> Maltose (R11262, EC 3.2.1.133). Catalysed by cyclomaltodextrinase / maltogenic alpha-amylase / neopullulanase: ERJ70_03800.
- Sucrose => D-Glucose + D-Fructose. Sucrose + H2O <=> D-Fructose + D-Glucose (R00801, EC 3.2.1.10, 3.2.1.20). Catalysed by oligo-1,6-glucosidase: ERJ70_15440; alpha-glucosidase: ERJ70_03820.
- D-Fructose => D-Fructose 6-phosphate. ATP + D-Fructose <=> ADP + D-Fructose 6-phosphate (R00760, EC 2.7.1.4). Catalysed by fructokinase: ERJ70_05490.
- Isomaltose => D-Glucose. Isomaltose + H2O <=> alpha-D-Glucose + D-Glucose (R01718, EC 3.2.1.10). Catalysed by oligo-1,6-glucosidase: ERJ70_15440.
- beta-D-Glucoside => D-Glucose. beta-D-Glucoside + H2O <=> D-Glucose + ROH (R03527, EC 3.2.1.21). Catalysed by beta-glucosidase: ERJ70_03455, bglX; beta-glucosidase: ERJ70_14785.
